# Chromatin organisation > post-translational histone modification > histone deacetylation > HD1 histone deacetylase family > class-I histone deacetylase activities > histone deacetylase (HDA8)

Organism: Eucalyptus grandis
Source: MapMan bin assignment (PLAZA 5.0)

Genes assigned to this bin (4):
LOC104426234, LOC104419065, LOC104421347, LOC104421278

Identifier: 12.3.2.1.1.3
Parent bin: Chromatin organisation > post-translational histone modification > histone deacetylation > HD1 histone deacetylase family > class-I histone deacetylase activities
